A KEGG organism pathway
Organism: Ammonicoccus fulvus (Prokaryotes > Bacteria > Actinomycetota > Ammonicoccus)
Genes are placed on KEGG's reference pathway by orthology. The organism may not use every step.

Genes
AADG42_08865: anthranilate synthase component I [K01657; EC 4.1.3.27]
AADG42_13885: 3-deoxy-7-phosphoheptulonate synthase class II [K01626; EC 2.5.1.54]
AADG42_13565: branched-chain amino acid ABC transporter substrate-binding protein [K01999]
AADG42_15870: substrate-binding domain-containing protein [K01999]
AADG42_16575: ABC transporter substrate-binding protein [K01999]
AADG42_13560: branched-chain amino acid ABC transporter permease [K01997]
AADG42_15885: branched-chain amino acid ABC transporter permease [K01997]
AADG42_16570: branched-chain amino acid ABC transporter permease [K01997]
AADG42_13555: branched-chain amino acid ABC transporter permease [K01998]
AADG42_15890: branched-chain amino acid ABC transporter permease [K01998]
AADG42_16565: branched-chain amino acid ABC transporter permease [K01998]
AADG42_13550: ABC transporter ATP-binding protein [K01995]
AADG42_15875: ABC transporter ATP-binding protein [K01995]
AADG42_16560: ABC transporter ATP-binding protein [K01995]
AADG42_13545: ABC transporter ATP-binding protein [K01996]
AADG42_15880: ABC transporter ATP-binding protein [K01996]
AADG42_16555: ABC transporter ATP-binding protein [K01996]
AADG42_05050: class I adenylate-forming enzyme family protein [K01897; EC 6.2.1.3]
AADG42_06680: long-chain fatty acid--CoA ligase [K01897; EC 6.2.1.3]
AADG42_04405: Crp/Fnr family transcriptional regulator [K10914]
ribD (AADG42_13785): (GenBank) bifunctional diaminohydroxyphosphoribosylaminopyrimidine deaminase/5-amino-6-(5-phosphoribosylamino)uracil reductase RibD [K11752; EC 3.5.4.26, 1.1.1.193]
AADG42_14200: DMT family transporter [K09936]
AADG42_14530: ABC transporter substrate-binding protein [K15580]
AADG42_14570: ABC transporter substrate-binding protein [K15580]
AADG42_14565: ABC transporter permease [K15581]
AADG42_14560: ABC transporter permease [K15582]
AADG42_18895: ABC transporter permease [K15582]
AADG42_01735: ABC transporter ATP-binding protein [K15583]
AADG42_14360: ABC transporter ATP-binding protein [K10823]
AADG42_14555: ABC transporter ATP-binding protein [K15583]
AADG42_14550: dipeptide ABC transporter ATP-binding protein [K10823]
AADG42_01750: ABC transporter substrate-binding protein [K02035]
AADG42_01755: ABC transporter substrate-binding protein [K02035]
AADG42_06940: ABC transporter substrate-binding protein [K02035]
AADG42_08360: ABC transporter substrate-binding protein [K02035]
AADG42_09675: ABC transporter substrate-binding protein [K02035]
AADG42_10735: ABC transporter substrate-binding protein [K02035]
AADG42_12585: ABC transporter substrate-binding protein [K02035]
AADG42_14345: ABC transporter substrate-binding protein [K02035]
AADG42_18885: ABC transporter substrate-binding protein [K02035]
AADG42_01745: ABC transporter permease [K02033]
AADG42_06945: ABC transporter permease [K02033]
AADG42_07055: ABC transporter permease [K02033]
AADG42_08365: ABC transporter permease [K02033]
AADG42_14350: ABC transporter permease [K02033]
AADG42_18890: ABC transporter permease [K02033]
AADG42_01740: ABC transporter permease [K02034]
AADG42_06950: ABC transporter permease [K02034]
AADG42_07060: dipeptide/oligopeptide/nickel ABC transporter permease/ATP-binding protein [K02031]
AADG42_08370: ABC transporter permease [K02034]
AADG42_14355: ABC transporter permease [K02034]
AADG42_06955: ABC transporter ATP-binding protein [K02031]
AADG42_08375: ABC transporter ATP-binding protein [K02031]
AADG42_18900: ABC transporter ATP-binding protein [K02031]
AADG42_01730: ABC transporter ATP-binding protein [K02032]
AADG42_06960: oligopeptide/dipeptide ABC transporter ATP-binding protein [K02032]
AADG42_07065: ATP-binding cassette domain-containing protein [K02032]
AADG42_08380: ATP-binding cassette domain-containing protein [K02032]
AADG42_18905: ATP-binding cassette domain-containing protein [K02032]
yidC (AADG42_19175): (GenBank) membrane protein insertase YidC [K03217]
secG (AADG42_13335): (GenBank) preprotein translocase subunit SecG [K03075]
secY (AADG42_16590): (GenBank) preprotein translocase subunit SecY [K03076]
yajC (AADG42_09080): (GenBank) preprotein translocase subunit YajC [K03210]
secA (AADG42_08005): (GenBank) preprotein translocase subunit SecA [K03070; EC 7.4.2.8]
ftsY (AADG42_12645): (GenBank) signal recognition particle-docking protein FtsY [K03110]
ffh (AADG42_12635): (GenBank) signal recognition particle protein [K03106; EC 3.6.5.4]

Name of this pathway: Quorum sensing - Ammonicoccus fulvus
KEGG pathway afuv02024
Class: Cellular Processes > Cellular community - prokaryotes
